Unassigned in Dysgonomonas mossii DSM 22836
Subsystem of AGORA2 Dysgonomonas mossii DSM 22836, a genome-scale metabolic model of Dysgonomonas mossii DSM 22836, version 2.01. It holds 4 reactions and 3 genes.

reaction | equation | compartment | EC | gene rule | PMID
OAADC: Oxaloacetate Decarboxylase | H+ + Oxaloacetate => CO2 + Pyruvate | cytosol | 1.1.1.38, 1.1.1.40, 4.1.1.-, 4.1.1.3 | HMPREF9456_RS03130 | -
r0339: ATP:(R)-Glycerate 3-Phosphotransferase Ec:2.7.1.31 | ATP + D-glycerate => 3-Phospho-D-glycerate + ADP + H+ | cytosol | 2.7.1.31 | HMPREF9456_RS02200 | -
r0422: Isocitrate:NADP+ Oxidoreductase (Decarboxylating) Ec:1.1.1.42 | Isocitrate + NADP+ <=> oxalatosuccinate(3-) + H+ + NADPH | cytosol | 1.1.1.42 | HMPREF9456_RS12305 | -
r0082: Oxalosuccinate:NADP+ Oxidoreductase (Decarboxylating) Ec:1.1.1.42 | oxalatosuccinate(3-) + H+ => 2-Oxoglutarate + CO2 | cytosol | 1.1.1.42 | HMPREF9456_RS12305 | -

Genes: HMPREF9456_RS03130, HMPREF9456_RS12305, HMPREF9456_RS02200